# Chromatin organisation > nucleosome remodeling > SWR1 chromatin remodeling complex > SWR1/NuA4-complexes shared module > recruitment factor component SWC4

Organism: Erigeron canadensis
Source: MapMan bin assignment (PLAZA 5.0)

Genes assigned to this bin (1):
- ECA236G0429

Identifier: 12.4.4.7.3
Parent bin: Chromatin organisation > nucleosome remodeling > SWR1 chromatin remodeling complex > SWR1/NuA4-complexes shared module
